Disease: Prostate Cancer, Hereditary, 12
Species: Mus musculus
Database: Rat Genome Database disease ontology annotations
Identifier: DOID:9007256
Synonyms: Hpc12
Parent terms: is a Familial Prostate Cancer
Evidence codes: ISO sequence orthology

Genes annotated directly (1):
- Ehbp1 (EH domain binding protein 1): ISO from CTD; ISO from OMIM; ISO from ClinVar PMID:25741868
